Chromatin organisation > nucleosome remodeling > ISWI chromatin remodeling complexes > ISWI-CDM complex
Cardamine hirsuta, MapMan bin assignment (PLAZA 5.0)

Identifier: 12.4.2.2
Parent bin: Chromatin organisation > nucleosome remodeling > ISWI chromatin remodeling complexes
Child terms with annotated genes: Chromatin organisation > nucleosome remodeling > ISWI chromatin remodeling complexes > ISWI-CDM complex > component DDP (2); Chromatin organisation > nucleosome remodeling > ISWI chromatin remodeling complexes > ISWI-CDM complex > component MSI3 (2)

Chromatin organisation > nucleosome remodeling > ISWI chromatin remodeling complexes > ISWI-CDM complex > component DDP (2):
- CARHR190830
- CARHR200700

Chromatin organisation > nucleosome remodeling > ISWI chromatin remodeling complexes > ISWI-CDM complex > component MSI3 (2):
CARHR107030, CARHR243330
